Organism: Pseudomonas frederiksbergensis. Proteins placed by automatic annotation (unreviewed entries).

Member: thymidylate synthase (EC 2.1.1.45). Genes: thyA (BLL42_15400, A0A1J0ELY2), thyA (BK666_11520, A0A423K731)
  dUMP + (6R)-5,10-methylene-5,6,7,8-tetrahydrofolate = 7,8-dihydrofolate + dTMP [RHEA:12104]

Pathway: dTTP biosynthesis (pyrimidine metabolism) in Pseudomonas frederiksbergensis.
